Organism: Gymnorhina tibicen. Proteins placed by automatic annotation (unreviewed entries).

Sub-pathway: (R)-noradrenaline from dopamine
Step 1 of 1: dopamine beta-monooxygenase (EC 1.14.17.1). Genes: Dbh (GYMTIB_R10443, A0A7L1BJD0)
  dopamine + 2 L-ascorbate + O2 = (R)-noradrenaline + 2 monodehydro-L-ascorbate radical + H2O [RHEA:19117]

Pathway: (R)-noradrenaline biosynthesis (catecholamine biosynthesis) in Gymnorhina tibicen.
